Short-chain specific acyl-CoA dehydrogenase, mitochondrial (Probable medium-chain specific acyl-CoA dehydrogenase, mitochondrial, CG12262, UniProt Q9VSA3)

Organism: Drosophila melanogaster
EC: 1.3.8.7
Copies in the complex: 4

Reactions catalysed
Hexanoyl-CoA + electron-transfer flavoprotein => (2E)-Hexenoyl-CoA + Reduced electron-transfer flavoprotein
Butyryl-CoA + electron-transfer flavoprotein <=> Crotonoyl-CoA + Reduced electron-transfer flavoprotein

Function
This enzyme is specific for acyl chain lengths of 4 to 16.